Menaquinone biosynthesis in Cereibacter azotoformans

Class: Quinol/quinone metabolism. Proteins placed by automatic annotation (unreviewed entries).

Sub-pathway: menaquinol from 1,4-dihydroxy-2-naphthoate
Step 2 of 2: demethylmenaquinone methyltransferase (EC 2.1.1.163); 2-methoxy-6-polyprenyl-1,4-benzoquinol methylase (EC 2.1.1.201). Genes: ubiE (C8J28_12018, A0A2T5JU34)
  a 2-demethylmenaquinol + S-adenosyl-L-methionine = a menaquinol + S-adenosyl-L-homocysteine + H(+) [RHEA:42640]
  a 2-methoxy-6-(all-trans-polyprenyl)benzene-1,4-diol + S-adenosyl-L-methionine = a 5-methoxy-2-methyl-3-(all-trans-polyprenyl)benzene-1,4-diol + S-adenosyl-L-homocysteine + H(+) [RHEA:28286]
